# Glyma.12G003200 targets

Organism: Glycine max
Source: PlantRegMap
Method: promoter scan with the factor's binding motif, no further support

Genes with the motif in their promoter (517):
Glyma.01G007700, Glyma.01G017900, Glyma.01G018600, Glyma.01G040900, Glyma.01G047900, Glyma.01G085000, Glyma.01G109900, Glyma.01G117200, Glyma.01G141900, Glyma.01G153700, Glyma.01G163800, Glyma.01G167800, Glyma.01G175300, Glyma.01G190200, Glyma.01G206900, Glyma.01G212800, Glyma.01G225500, Glyma.01G243900, Glyma.02G006300, Glyma.02G008000, Glyma.02G026500, Glyma.02G056200, Glyma.02G070600, Glyma.02G103100, Glyma.02G107100,
Glyma.02G132700, Glyma.02G141900, Glyma.02G153800, Glyma.02G159300, Glyma.02G161100, Glyma.02G168900, Glyma.02G175900, Glyma.02G176000, Glyma.02G177000, Glyma.02G179500, Glyma.02G180600, Glyma.02G189900, Glyma.02G200000, Glyma.02G236000, Glyma.02G251400, Glyma.02G251500, Glyma.02G289400, Glyma.02G290000, Glyma.02G290900, Glyma.02G292700, Glyma.02G293000, Glyma.02G303700, Glyma.02G303800, Glyma.02G311200, Glyma.03G007700,
Glyma.03G025400, Glyma.03G025600, Glyma.03G030200, Glyma.03G035100, Glyma.03G054100, Glyma.03G074700, Glyma.03G087500, Glyma.03G106200, Glyma.03G113900, Glyma.03G145300, Glyma.03G174300, Glyma.03G176800, Glyma.03G183700, Glyma.03G183800, Glyma.03G185000, Glyma.03G200400, Glyma.03G203400, Glyma.03G214100, Glyma.03G234800, Glyma.03G246700, Glyma.03G250000, Glyma.03G250500, Glyma.03G251300, Glyma.03G258800, Glyma.04G007700,
Glyma.04G020100, Glyma.04G038600, Glyma.04G039800, Glyma.04G047700, Glyma.04G057100, Glyma.04G062800, Glyma.04G066500, Glyma.04G093400, Glyma.04G129600, Glyma.04G136500, Glyma.04G158300, Glyma.04G170000, Glyma.04G175800, Glyma.04G175900, Glyma.04G208300, Glyma.04G209800, Glyma.04G218000, Glyma.04G218100, Glyma.04G225000, Glyma.04G228400, Glyma.04G237800, Glyma.04G252800, Glyma.05G010300, Glyma.05G021700, Glyma.05G025100,
Glyma.05G028800, Glyma.05G029200, Glyma.05G039200, Glyma.05G039300, Glyma.05G063200, Glyma.05G071400, Glyma.05G071700, Glyma.05G074900, Glyma.05G102200, Glyma.05G107200, Glyma.05G124600, Glyma.05G147300, Glyma.05G147500, Glyma.05G149800, Glyma.05G173300, Glyma.05G177600, Glyma.05G180100, Glyma.05G197800, Glyma.05G201600, Glyma.05G221300, Glyma.05G224000, Glyma.05G224700, Glyma.05G227800, Glyma.06G007500, Glyma.06G018100,
Glyma.06G021300, Glyma.06G022200, Glyma.06G029700, Glyma.06G032500, Glyma.06G046600, Glyma.06G050300, Glyma.06G071700, Glyma.06G090900, Glyma.06G092300, Glyma.06G104000, Glyma.06G110600, Glyma.06G115400, Glyma.06G147900, Glyma.06G148100, Glyma.06G156000, Glyma.06G166500, Glyma.06G185200, Glyma.06G186100, Glyma.06G187500, Glyma.06G209000, Glyma.06G231300, Glyma.06G261000, Glyma.06G262600, Glyma.06G283100, Glyma.06G283700,
Glyma.06G285800, Glyma.06G287300, Glyma.06G287400, Glyma.06G288400, Glyma.07G006800, Glyma.07G012800, Glyma.07G018000, Glyma.07G039000, Glyma.07G049800, Glyma.07G062700, Glyma.07G063300, Glyma.07G098900, Glyma.07G104500, Glyma.07G105100, Glyma.07G149900, Glyma.07G157200, Glyma.07G157400, Glyma.07G159700, Glyma.07G162500, Glyma.07G166100, Glyma.07G171200, Glyma.07G212300, Glyma.07G218600, Glyma.07G247000, Glyma.07G258000,
Glyma.07G259100, Glyma.07G268600, Glyma.08G006700, Glyma.08G031500, Glyma.08G038900, Glyma.08G044300, Glyma.08G058400, Glyma.08G070400, Glyma.08G084900, Glyma.08G091700, Glyma.08G101800, Glyma.08G123600, Glyma.08G137800, Glyma.08G144200, Glyma.08G157000, Glyma.08G203700, Glyma.08G228500, Glyma.08G228600, Glyma.08G243700, Glyma.08G244000, Glyma.08G255800, Glyma.08G262300, Glyma.08G264500, Glyma.08G269000, Glyma.08G278500,
Glyma.08G291800, Glyma.08G294900, Glyma.08G300600, Glyma.08G331000, Glyma.08G331300, Glyma.08G331600, Glyma.08G331700, Glyma.08G338100, Glyma.08G344500, Glyma.08G346400, Glyma.08G348900, Glyma.08G350600, Glyma.08G351500, Glyma.08G357500, Glyma.09G020500, Glyma.09G022300, Glyma.09G033900, Glyma.09G044900, Glyma.09G048600, Glyma.09G052600, Glyma.09G087500, Glyma.09G100000, Glyma.09G103800, Glyma.09G113400, Glyma.09G132400,
Glyma.09G138200, Glyma.09G171000, Glyma.09G173200, Glyma.09G199600, Glyma.09G202300, Glyma.09G204400, Glyma.09G204700, Glyma.09G213500, Glyma.09G226300, Glyma.09G227000, Glyma.09G240900, Glyma.09G244600, Glyma.09G250800, Glyma.09G256900, Glyma.09G260500, Glyma.09G263700, Glyma.09G269200, Glyma.09G271100, Glyma.09G273100, Glyma.10G004700, Glyma.10G014300, Glyma.10G032500, Glyma.10G057400, Glyma.10G059100, Glyma.10G059900,
Glyma.10G062600, Glyma.10G078100, Glyma.10G081100, Glyma.10G091400, Glyma.10G111100, Glyma.10G112000, Glyma.10G118500, Glyma.10G149100, Glyma.10G155800, Glyma.10G161300, Glyma.10G172000, Glyma.10G174600, Glyma.10G175900, Glyma.10G177800, Glyma.10G182000, Glyma.10G184600, Glyma.10G194000, Glyma.10G275200, Glyma.11G010000, Glyma.11G017900, Glyma.11G026700, Glyma.11G044000, Glyma.11G049600, Glyma.11G054700, Glyma.11G060000,
Glyma.11G068400, Glyma.11G071800, Glyma.11G096100, Glyma.11G107100, Glyma.11G121800, Glyma.11G147700, Glyma.11G152100, Glyma.11G152300, Glyma.11G156200, Glyma.11G200000, Glyma.11G207700, Glyma.11G207800, Glyma.11G208300, Glyma.11G212600, Glyma.11G230800, Glyma.11G245600, Glyma.11G246700, Glyma.11G251000, Glyma.11G253800, Glyma.12G007200, Glyma.12G010500, Glyma.12G012100, Glyma.12G014900, Glyma.12G016700, Glyma.12G022200,
Glyma.12G042500, Glyma.12G044600, Glyma.12G048800, Glyma.12G068800, Glyma.12G074200, Glyma.12G075100, Glyma.12G080700, Glyma.12G082900, Glyma.12G097000, Glyma.12G106300, Glyma.12G133800, Glyma.12G140900, Glyma.12G160100, Glyma.12G172400, Glyma.12G185600, Glyma.12G185800, Glyma.12G203700, Glyma.12G227000, Glyma.13G005100, Glyma.13G007900, Glyma.13G011000, Glyma.13G044700, Glyma.13G057700, Glyma.13G062200, Glyma.13G076300,
Glyma.13G084900, Glyma.13G104000, Glyma.13G114000, Glyma.13G117400, Glyma.13G125500, Glyma.13G126300, Glyma.13G139200, Glyma.13G146600, Glyma.13G166000, Glyma.13G174700, Glyma.13G178200, Glyma.13G178300, Glyma.13G185100, Glyma.13G189500, Glyma.13G222500, Glyma.13G231800, Glyma.13G236100, Glyma.13G246200, Glyma.13G253300, Glyma.13G268900, Glyma.13G273300, Glyma.13G297000, Glyma.13G331300, Glyma.13G344800, Glyma.13G349000,
Glyma.13G362700, Glyma.13G364000, Glyma.13G367500, Glyma.14G010000, Glyma.14G026500, Glyma.14G027600, Glyma.14G030400, Glyma.14G049700, Glyma.14G083100, Glyma.14G104000, Glyma.14G109600, Glyma.14G114200, Glyma.14G116900, Glyma.14G127800, Glyma.14G134000, Glyma.14G134400, Glyma.14G138200, Glyma.14G143500, Glyma.14G164300, Glyma.14G166700, Glyma.14G172800, Glyma.14G182700, Glyma.14G209200, Glyma.14G209300, Glyma.14G213300,
Glyma.14G222600, Glyma.15G001200, Glyma.15G037700, Glyma.15G050700, Glyma.15G054100, Glyma.15G080300, Glyma.15G107500, Glyma.15G107600, Glyma.15G113000, Glyma.15G133400, Glyma.15G138600, Glyma.15G174300, Glyma.15G174400, Glyma.15G174500, Glyma.15G174700, Glyma.15G174800, Glyma.15G175000, Glyma.15G175100, Glyma.15G175300, Glyma.15G175400, Glyma.15G175500, Glyma.15G188100, Glyma.15G195000, Glyma.15G200500, Glyma.15G206800,
Glyma.15G223100, Glyma.15G250100, Glyma.16G003200, Glyma.16G037100, Glyma.16G078500, Glyma.16G084100, Glyma.16G089600, Glyma.16G093700, Glyma.16G108800, Glyma.16G118600, Glyma.16G119800, Glyma.16G131100, Glyma.16G133400, Glyma.16G144200, Glyma.16G173500, Glyma.16G213400, Glyma.17G007000, Glyma.17G011500, Glyma.17G015100, Glyma.17G027000, Glyma.17G031700, Glyma.17G044000, Glyma.17G058100, Glyma.17G064300, Glyma.17G078900,
Glyma.17G080700, Glyma.17G097700, Glyma.17G098000, Glyma.17G108800, Glyma.17G125200, Glyma.17G128700, Glyma.17G152600, Glyma.17G172900, Glyma.17G174700, Glyma.17G204200, Glyma.17G209300, Glyma.17G238700, Glyma.17G260200, Glyma.17G260500, Glyma.18G004000, Glyma.18G045700, Glyma.18G046300, Glyma.18G048600, Glyma.18G058600, Glyma.18G082700, Glyma.18G102000, Glyma.18G138300, Glyma.18G142900, Glyma.18G149000, Glyma.18G151000,
Glyma.18G157800, Glyma.18G165400, Glyma.18G172300, Glyma.18G198500, Glyma.18G209000, Glyma.18G212000, Glyma.18G218300, Glyma.18G219900, Glyma.18G225800, Glyma.18G231500, Glyma.18G232300, Glyma.18G235500, Glyma.18G265800, Glyma.18G284300, Glyma.18G287100, Glyma.18G287200, Glyma.18G293600, Glyma.18G299400, Glyma.19G008900, Glyma.19G015200, Glyma.19G098800, Glyma.19G104400, Glyma.19G123300, Glyma.19G128700, Glyma.19G135300,
Glyma.19G145400, Glyma.19G147500, Glyma.19G152900, Glyma.19G167500, Glyma.19G176000, Glyma.19G177500, Glyma.19G196000, Glyma.19G197100, Glyma.19G198000, Glyma.19G206400, Glyma.19G213100, Glyma.19G213400, Glyma.19G221800, Glyma.19G225700, Glyma.19G232400, Glyma.19G240900, Glyma.19G254900, Glyma.19G257500, Glyma.20G022900, Glyma.20G041800, Glyma.20G047400, Glyma.20G048700, Glyma.20G049700, Glyma.20G054100, Glyma.20G064500,
Glyma.20G077900, Glyma.20G082200, Glyma.20G083900, Glyma.20G090900, Glyma.20G102900, Glyma.20G114600, Glyma.20G117100, Glyma.20G119800, Glyma.20G128500, Glyma.20G132500, Glyma.20G141400, Glyma.20G142600, Glyma.20G187000, Glyma.20G217700, Glyma.20G217900, Glyma.20G246600, Glyma.U005200
